EMBL GEMs Roseivivax roseus DSM 23042: Reactions with no subsystem
Organism: Roseivivax roseus DSM 23042
21 reactions and 12 genes.

reaction | equation | compartment | EC | gene rule | PMID
ALCD3: Alcohol dehydrogenase (propanol) | Nicotinamide adenine dinucleotide + 1-Propanol <=> H+ + Nicotinamide adenine dinucleotide - reduced + Propanal | cytosol | 1.1.1.202 | WP_092695749.1 | -
ASR2: Arsenate reductase (thioredoxin) | Arsenate + Reduced thioredoxin => Arsenite + H2O + Oxidized thioredoxin | cytosol | 1.20.4.4 | WP_092690554.1 | -
ECOAH5_2: 3 hydroxyacyl CoA dehydratase  3 hydroxydodecanoyl CoA | (S)-3-Hydroxydodecanoyl-CoA <=> H2O + Trans Dodec 2 enoyl CoA | cytosol | - | WP_092695004.1 | -
GRXR: Glutaredoxin reductase | Glutaredoxin (oxidized) + 2 Reduced glutathione => Glutaredoxin (reduced) + Oxidized glutathione | cytosol | 1.8.4.2 | WP_092693286.1 or WP_092694033.1 | -
SCYSSL_1: SCYSSL | 2 Reduced glutathione + S-Sulfo-L-cysteine <=> L-Cysteine + Oxidized glutathione + H+ + Sulfite | cytosol | - | - | -
Growth: Biomass reaction | 0.000215957 10-Formyltetrahydrofolate + 0.497466 L-Alanine + 0.000215957 S-Adenosyl-L-methionine + 0.286451 L-Arginine + 0.233442 L-Asparagine + 0.233442 L-Aspartate + 52.4155 ATP + 0.00504062 Calcium + 0.00504062 Chloride + 0.000557809 Coenzyme A + 9.68419e-05 Co2+ + 0.129292 CTP + 0.000686609 Cu2+ + 0.0886878 L-Cysteine + 0.0253397 DATP + 0.0261638 DCTP + 0.0261638 DGTP + 0.0253397 DTTP + 0.000215957 Flavin adenine dinucleotide oxidized + 0.00650293 Fe2+ + 0.00756142 Fe3+ + 0.254849 L-Glutamine + 0.254849 L-Glutamate + 0.59329 Glycine + 0.208303 GTP + 47.0666 H2O + 0.0917461 L-Histidine + 0.281354 L-Isoleucine + 0.189029 Potassium + 0.436303 L-Leucine + 0.332324 L-Lysine + 0.148832 L-Methionine + 0.00840103 Magnesium + 0.000215957 5,10-Methylenetetrahydrofolate + 0.000669178 Mn2+ + 9.68419e-05 Menaquinol 8 + 0.00177318 Nicotinamide adenine dinucleotide + 0.000432883 Nicotinamide adenine dinucleotide phosphate + 0.179414 L-Phenylalanine + 0.214074 L-Proline + 0.000215957 Pyridoxal 5'-phosphate + 0.000215957 Riboflavin + 0.208977 L-Serine + 0.004201 Sulfate + 0.000215957 5,6,7,8-Tetrahydrofolate + 0.000215957 Thiamine diphosphate + 0.245675 L-Threonine + 0.0550478 L-Tryptophan + 0.133541 L-Tyrosine + 0.0968419 Undecaprenyl-diphospho-N-acetylmuramoyl-(N-acetylglucosamine)-L-ala-D-glu-meso-2,6-diaminopimeloyl-D-ala-D-ala + 0.139553 UTP + 0.409798 L-Valine + 0.000330231 Zinc => 52.2462 ADP + 52.2462 H+ + 52.242 Phosphate + 0.749462 Diphosphate | cytosol | - | - | -
HACD1_2: 3 hydroxyacyl CoA dehydrogenase  acetoacetyl CoA | Acetoacetyl-CoA + H+ + Nicotinamide adenine dinucleotide - reduced <=> Nicotinamide adenine dinucleotide + S 3 Hydroxybutyryl CoA | cytosol | - | WP_092692536.1 | -
ECOAH1_2: 3 hydroxyacyl CoA dehydratase  3 hydroxybutanoyl CoA | S 3 Hydroxybutyryl CoA <=> Crotonoyl-CoA + H2O | cytosol | - | WP_092695004.1 | -
ICH: IMP cyclohydrolase | 5-Formamido-1-(5-phospho-D-ribosyl)imidazole-4-carboxamide => H2O + IMP | cytosol | 3.5.4.10 | WP_092695187.1 | -
KARA1i: Acetohydroxy acid isomeroreductase | (S)-2-Acetolactate + H+ + Nicotinamide adenine dinucleotide phosphate - reduced => (R)-2,3-Dihydroxy-3-methylbutanoate + Nicotinamide adenine dinucleotide phosphate | cytosol | 1.1.1.86 | WP_092695493.1 | -
KAT2: 3-ketoacyl-CoA thiolase | 3-Oxohexanoyl-CoA + Coenzyme A => Acetyl-CoA + Butanoyl-CoA | cytosol | 2.3.1.9 | WP_092694213.1 | -
HMGCOASi: Hydroxymethylglutaryl CoA synthase (ir) | Acetoacetyl-CoA + Acetyl-CoA + H2O => Coenzyme A + H+ + Hydroxymethylglutaryl CoA | cytosol | 2.3.3.10 | - | -
KAT3: 3-ketoacyl-CoA thiolase | 3-Oxooctanoyl-CoA + Coenzyme A => Acetyl-CoA + Hexanoyl-CoA (n-C6:0CoA) | cytosol | 2.3.1.9 | WP_092694213.1 | -
KAT4: 3-ketoacyl-CoA thiolase | 3-Oxodecanoyl-CoA + Coenzyme A => Acetyl-CoA + Octanoyl-CoA (n-C8:0CoA) | cytosol | 2.3.1.9 | WP_092694213.1 | -
KAT5: 3-ketoacyl-CoA thiolase | 3-Oxododecanoyl-CoA + Coenzyme A => Acetyl-CoA + Decanoyl-CoA (n-C10:0CoA) | cytosol | 2.3.1.9 | WP_092694213.1 | -
KAT6: 3-ketoacyl-CoA thiolase | 3-Oxotetradecanoyl-CoA + Coenzyme A => Acetyl-CoA + Dodecanoyl-CoA (n-C12:0CoA) | cytosol | 2.3.1.9 | WP_092694213.1 | -
KAT7: 3-ketoacyl-CoA thiolase | 3-Oxohexadecanoyl-CoA + Coenzyme A => Acetyl-CoA + Tetradecanoyl-CoA (n-C14:0CoA) | cytosol | 2.3.1.9 | WP_092694213.1 | -
PGK_1: Phosphoglycerate kinase | 3-Phospho-D-glyceroyl phosphate + ADP <=> 3-Phospho-D-glycerate + ATP | cytosol | - | WP_092691394.1 | -
XYLI2i: Xylose isomerase | D-Fructose => D-Glucose | cytosol | 5.3.1.5 | WP_092688937.1 | -
CYSTL_1: Cystathionine b lyase | H2O + L Cystathionine => L-Homocysteine + Ammonium + Pyruvate | cytosol | - | WP_092686789.1 | -
CYSTS_2: Cystathionine b synthase | L-Homocysteine + L-Serine => H2O + L Cystathionine | cytosol | - | - | -